Oxidoreductases: acting on CH or CH2 groups (EC 1.17) in the metabolic network rhea_METAC of Methanosarcina acetivorans (strain ATCC 35395 / DSM 2834 / JCM 12185 / C2A)

- 4-hydroxy-tetrahydrodipicolinate reductase: (2S,4S)-4-hydroxy-2,3,4,5-tetrahydrodipicolinate + NADH + H(+) <=> NAD(+) + (S)-2,3,4,5-tetrahydrodipicolinate + H2O [generic compartment 1]. Genes: dapB. EC 1.17.1.8
- 4-hydroxy-tetrahydrodipicolinate reductase: (2S,4S)-4-hydroxy-2,3,4,5-tetrahydrodipicolinate + NADPH + H(+) <=> NADP(+) + (S)-2,3,4,5-tetrahydrodipicolinate + H2O [generic compartment 1]. Genes: dapB. EC 1.17.1.8
